Protein lipoylation via exogenous pathway in Heyndrickxia shackletonii

Class: Protein modification. Proteins placed by automatic annotation (unreviewed entries).

Sub-pathway: protein N(6)-(lipoyl)lysine from lipoate
Step 1 of 2: lipoate--protein ligase (EC 6.3.1.20). Genes: AN964_17125 (A0A0Q3X0C7)
  L-lysyl-[lipoyl-carrier protein] + (R)-lipoate + ATP = N(6)-[(R)-lipoyl]-L-lysyl-[lipoyl-carrier protein] + AMP + diphosphate + H(+) [RHEA:49288]
